Carotenoid biosynthesis - Synechococcus sp. CB0101
KEGG pathway sync00906
Organism: Synechococcus sp. CB0101 (Prokaryotes > Bacteria > Cyanobacteriota > Synechococcus)
The steps and any description are KEGG's general ones. This genome's genes are matched to them by orthology.
Class: Metabolism > Metabolism of terpenoids and polyketides

[Lycopene biosynthesis, geranylgeranyl-PP => lycopene (module M00097, complete in this genome)]
1. Geranylgeranyl diphosphate => Prephytoene diphosphate. 2 Geranylgeranyl diphosphate <=> Diphosphate + Prephytoene diphosphate (R02065, EC 2.5.1.32). Catalysed by 15-cis-phytoene synthase: CB0101_14675.
2. Prephytoene diphosphate => 15-cis-Phytoene. Prephytoene diphosphate <=> Diphosphate + 15-cis-Phytoene (R04218, EC 2.5.1.32). Catalysed by 15-cis-phytoene synthase: CB0101_14675.
3. 15-cis-Phytoene => 15,9'-dicis-Phytofluene. 15-cis-Phytoene + Plastoquinone <=> 15,9'-dicis-Phytofluene + Plastoquinol (R09653, EC 1.3.5.5). Catalysed by 15-cis-phytoene desaturase: pds (CB0101_14680).
4. 15,9'-dicis-Phytofluene => 9,15,9'-tricis-zeta-Carotene. 15,9'-dicis-Phytofluene + Plastoquinone <=> 9,15,9'-tricis-zeta-Carotene + Plastoquinol (R09654, EC 1.3.5.5). Catalysed by 15-cis-phytoene desaturase: pds.
5. 9,15,9'-tricis-zeta-Carotene <=> 9,9'-dicis-zeta-Carotene (R09655, EC 5.2.1.12). Catalysed by zeta-carotene isomerase: CB0101_14700.
6. 9,9'-dicis-zeta-Carotene => 7,9,9'-tricis-Neurosporene. 9,9'-dicis-zeta-Carotene + Quinone <=> 7,9,9'-tricis-Neurosporene + Hydroquinone (R09656, EC 1.3.5.6). Catalysed by zeta-carotene desaturase: zds (CB0101_10980).
7. 7,9,9'-tricis-Neurosporene => 7,9,7',9'-tetracis-Lycopene. 7,9,9'-tricis-Neurosporene + Quinone <=> 7,9,7',9'-tetracis-Lycopene + Hydroquinone (R09658, EC 1.3.5.6). Catalysed by zeta-carotene desaturase: zds.
8. 7,9,7',9'-tetracis-Lycopene <=> Lycopene (R07512, EC 5.2.1.13). Catalysed by prolycopene isomerase: crtH (CB0101_12360).
9. From the product of step 2: 15-cis-Phytoene => all-trans-Phytofluene. Reaction R09692. No gene is listed for this step.
10. all-trans-Phytofluene => all-trans-zeta-Carotene. all-trans-Phytofluene + Acceptor <=> all-trans-zeta-Carotene + Reduced acceptor (R04787, EC 1.3.5.5). Catalysed by 15-cis-phytoene desaturase: pds.
11. all-trans-zeta-Carotene => all-trans-Neurosporene. all-trans-zeta-Carotene + Reduced acceptor + Oxygen <=> all-trans-Neurosporene + 2 H2O + Acceptor (R04798, EC 1.3.5.6). Catalysed by zeta-carotene desaturase: zds.
12. all-trans-Neurosporene => Lycopene. all-trans-Neurosporene + Reduced acceptor + Oxygen <=> Lycopene + Acceptor + 2 H2O (R04800, EC 1.3.5.6). Catalysed by zeta-carotene desaturase: zds.

[Zeaxanthin biosynthesis, lycopene => beta-carotene => zeaxanthin (module M01045, complete in this genome)]
1. Lycopene <=> gamma-Carotene (R05341, EC 5.5.1.19). Catalysed by lycopene beta-cyclase: CB0101_13010.
2. gamma-Carotene <=> beta-Carotene (R03824, EC 5.5.1.19). Catalysed by lycopene beta-cyclase: CB0101_13010.
3. beta-Carotene => beta-Cryptoxanthin. beta-Carotene + 2 Reduced ferredoxin + H+ + Oxygen <=> beta-Cryptoxanthin + 2 Oxidized ferredoxin + H2O (R07558, EC 1.14.13.-). Catalysed by beta-carotene hydroxylase: CB0101_09930.
4. beta-Cryptoxanthin => Zeaxanthin. beta-Cryptoxanthin + 2 Reduced ferredoxin + H+ + Oxygen <=> Zeaxanthin + 2 Oxidized ferredoxin + H2O (R07559, EC 1.14.13.-). Catalysed by beta-carotene hydroxylase: CB0101_09930.

[Further reactions]
4,4'-Diaponeurosporenic acid <=> Glucosyl-4,4'-diaponeurosporenoate (R07655, EC 2.4.1.-). Catalysed by 4,4'-diaponeurosporenoate glycosyltransferase: CB0101_01115.
Glucosyl-4,4'-diaponeurosporenoate <=> Staphyloxanthin (R07656, EC 2.3.1.-). Catalysed by glycosyl-4,4'-diaponeurosporenoate acyltransferase: CB0101_01120.
delta-Carotene <=> alpha-Carotene (R06962, EC 5.5.1.19). Catalysed by lycopene beta-cyclase: CB0101_13010.
beta-Carotene => Echinenone. beta-Carotene + 2 Reduced acceptor + 2 Oxygen <=> Echinenone + 2 Acceptor + 3 H2O (R05345, EC 1.14.99.63). Catalysed by beta-carotene/zeaxanthin 4-ketolase: CB0101_02080.
Echinenone => Canthaxanthin. Echinenone + 2 Reduced acceptor + 2 Oxygen <=> Canthaxanthin + 2 Acceptor + 3 H2O (R07563, EC 1.14.99.63). Catalysed by beta-carotene/zeaxanthin 4-ketolase: CB0101_02080.
Prephytoene diphosphate => 15-cis-Phytoene. Prephytoene diphosphate <=> all-trans-Phytoene + Diphosphate (R07270, EC 2.5.1.32). Catalysed by 15-cis-phytoene synthase: CB0101_14675.
15-cis-Phytoene => all-trans-Phytofluene. all-trans-Phytoene + Acceptor <=> all-trans-Phytofluene + Reduced acceptor (R04786, EC 1.3.5.5). Catalysed by 15-cis-phytoene desaturase: pds.
all-trans-Neurosporene <=> beta-Zeacarotene (R04801, EC 5.5.1.19). Catalysed by lycopene beta-cyclase: CB0101_13010.
beta-Zeacarotene <=> 7,8-Dihydro-beta-carotene (R07856, EC 5.5.1.19). Catalysed by lycopene beta-cyclase: CB0101_13010.
(2'S)-Deoxymyxol 2'-alpha-L-fucoside <=> (3R,2'S)-Myxol 2'-alpha-L-fucoside (R07556, EC 1.14.13.-). Catalysed by beta-carotene hydroxylase: CB0101_09930.
(3R,2'S)-Myxol 2'-alpha-L-fucoside => (3S,2'S)-4-Ketomyxol 2'-alpha-L-fucoside. (3R,2'S)-Myxol 2'-alpha-L-fucoside + 2 Reduced acceptor + 2 Oxygen <=> (3S,2'S)-4-Ketomyxol 2'-alpha-L-fucoside + 2 Acceptor + 3 H2O (R07557, EC 1.14.99.64). Catalysed by beta-carotene/zeaxanthin 4-ketolase: CB0101_02080.
(2'S)-Deoxymyxol 2'-(2,4-di-O-methyl-alpha-L-fucoside) <=> (3R,2'S)-Myxol 2'-(2,4-di-O-methyl-alpha-L-fucoside) (R07554, EC 1.14.13.-). Catalysed by beta-carotene hydroxylase: CB0101_09930.
Echinenone => 3'-Hydroxyechinenone. Echinenone + 2 Reduced ferredoxin + H+ + Oxygen <=> 3'-Hydroxyechinenone + 2 Oxidized ferredoxin + H2O (R07561, EC 1.14.13.-). Catalysed by beta-carotene hydroxylase: CB0101_09930.
3'-Hydroxyechinenone => Phoenicoxanthin. 3'-Hydroxyechinenone + 2 Reduced acceptor + 2 Oxygen <=> Phoenicoxanthin + 2 Acceptor + 3 H2O (R07566, EC 1.14.99.64). Catalysed by beta-carotene/zeaxanthin 4-ketolase: CB0101_02080.
Adonixanthin => Astaxanthin. Adonixanthin + 2 Reduced acceptor + 2 Oxygen <=> Astaxanthin + 2 Acceptor + 3 H2O (R07573, EC 1.14.99.64). Catalysed by beta-carotene/zeaxanthin 4-ketolase: CB0101_02080.
3-Hydroxyechinenone => Phoenicoxanthin. 3-Hydroxyechinenone + 2 Reduced acceptor + 2 Oxygen <=> Phoenicoxanthin + 2 Acceptor + 3 H2O (R07567, EC 1.14.99.63). Catalysed by beta-carotene/zeaxanthin 4-ketolase: CB0101_02080.
Zeaxanthin => Adonixanthin. Zeaxanthin + 2 Reduced acceptor + 2 Oxygen <=> Adonixanthin + 2 Acceptor + 3 H2O (R07571, EC 1.14.99.64). Catalysed by beta-carotene/zeaxanthin 4-ketolase: CB0101_02080.
beta-Cryptoxanthin => 3'-Hydroxyechinenone. beta-Cryptoxanthin + 2 Reduced acceptor + 2 Oxygen <=> 3'-Hydroxyechinenone + 2 Acceptor + 3 H2O (R07564, EC 1.14.99.63). Catalysed by beta-carotene/zeaxanthin 4-ketolase: CB0101_02080.
beta-Cryptoxanthin => 3-Hydroxyechinenone. beta-Cryptoxanthin + 2 Reduced acceptor + 2 Oxygen <=> 3-Hydroxyechinenone + 2 Acceptor + 3 H2O (R07565, EC 1.14.99.64). Catalysed by beta-carotene/zeaxanthin 4-ketolase: CB0101_02080.

[Modules complete in this genome]
Lycopene biosynthesis, geranylgeranyl-PP => lycopene (M00097)
Zeaxanthin biosynthesis, lycopene => beta-carotene => zeaxanthin (M01045)
